Chorismate biosynthesis in Christiangramia flava JLT2011

Class: Metabolic intermediate biosynthesis. Proteins placed by automatic annotation (unreviewed entries).

Sub-pathway: chorismate from D-erythrose 4-phosphate and phosphoenolpyruvate
Step 3 of 7: 3-dehydroquinate dehydratase (EC 4.2.1.10). Genes: aroQ (GRFL_3603, A0A1L7I9P7)
  3-dehydroquinate = 3-dehydroshikimate + H2O [RHEA:21096]
Step 5 of 7: shikimate kinase (EC 2.7.1.71). Genes: aroK (GRFL_0478, A0A1L7I2A6)
  shikimate + ATP = 3-phosphoshikimate + ADP + H(+) [RHEA:13121]
Step 6 of 7: 3-phosphoshikimate 1-carboxyvinyltransferase (EC 2.5.1.19). Genes: aroA (GRFL_2130, A0A1L7I6K2)
  3-phosphoshikimate + phosphoenolpyruvate = 5-O-(1-carboxyvinyl)-3-phosphoshikimate + phosphate [RHEA:21256]
Step 7 of 7: chorismate synthase (EC 4.2.3.5). Genes: aroC (GRFL_3298, A0A1L7IA82)
  5-O-(1-carboxyvinyl)-3-phosphoshikimate = chorismate + phosphate [RHEA:21020]
